Pathway: Ribosome - Thermaerobacter marianensis
KEGG pathway tmr03010
Organism: Thermaerobacter marianensis (Prokaryotes > Bacteria > Clostridia > Thermaerobacter)
Projected from a reference pathway through KEGG orthologs, so not all of it need apply to this organism.
Class: Genetic Information Processing > Translation

## Genes
  Tmar_R0012: 16S ribosomal RNA [K01977]
  Tmar_R0021: 16S ribosomal RNA [K01977]
  Tmar_R0015: 23S ribosomal RNA [K01980]
  Tmar_R0024: 23S ribosomal RNA [K01980]
  Tmar_R0016: 5S ribosomal RNA [K01985]
  Tmar_R0025: 5S ribosomal RNA [K01985]
  Tmar_1003: SSU ribosomal protein S2P [K02967]
  Tmar_2289: SSU ribosomal protein S3P [K02982]
  Tmar_1392: SSU ribosomal protein S4P [K02986]
  Tmar_2278: SSU ribosomal protein S5P [K02988]
  Tmar_2355: SSU ribosomal protein S6P [K02990]
  Tmar_2299: SSU ribosomal protein S7P [K02992]
  Tmar_2281: SSU ribosomal protein S8P [K02994]
  Tmar_2261: SSU ribosomal protein S9P [K02996]
  Tmar_2296: SSU ribosomal protein S10P [K02946]
  Tmar_2269: SSU ribosomal protein S11P [K02948]
  Tmar_2300: SSU ribosomal protein S12P [K02950]
  Tmar_2270: SSU ribosomal protein S13P [K02952]
  Tmar_2282: SSU ribosomal protein S14P [K02954]
  Tmar_1025: SSU ribosomal protein S15P [K02956]
  Tmar_0958: SSU ribosomal protein S16P [K02959]
  Tmar_2286: SSU ribosomal protein S17P [K02961]
  Tmar_2353: SSU ribosomal protein S18P [K02963]
  Tmar_2291: SSU ribosomal protein S19P [K02965]
  Tmar_2193: SSU ribosomal protein S20P [K02968]
  Tmar_2179: SSU ribosomal protein S21P [K02970]
  Tmar_2306: LSU ribosomal protein L1P [K02863]
  Tmar_2292: LSU ribosomal protein L2P [K02886]
  Tmar_2295: LSU ribosomal protein L3P [K02906]
  Tmar_2294: LSU ribosomal protein L4P [K02926]
  Tmar_2283: LSU ribosomal protein L5P [K02931]
  Tmar_2280: LSU ribosomal protein L6P [K02933]
  Tmar_2301: LSU ribosomal protein L7AE [K07590]
  Tmar_2351: LSU ribosomal protein L9P [K02939]
  Tmar_2305: LSU ribosomal protein L10P [K02864]
  Tmar_2307: LSU ribosomal protein L11P [K02867]
  Tmar_2304: LSU ribosomal protein L12P [K02935]
  Tmar_2262: LSU ribosomal protein L13P [K02871]
  Tmar_2285: LSU ribosomal protein L14P [K02874]
  Tmar_2277: LSU ribosomal protein L15P [K02876]
  Tmar_2288: LSU ribosomal protein L16P [K02878]
  Tmar_2267: LSU ribosomal protein L17P [K02879]
  Tmar_2279: LSU ribosomal protein L18P [K02881]
  Tmar_0962: LSU ribosomal protein L19P [K02884]
  Tmar_0828: LSU ribosomal protein L20P [K02887]
  Tmar_2206: LSU ribosomal protein L21P [K02888]
  Tmar_2290: LSU ribosomal protein L22P [K02890]
  Tmar_2293: LSU ribosomal protein L23P [K02892]
  Tmar_2284: LSU ribosomal protein L24P [K02895]
  Tmar_0098: ribosomal 5S rRNA E-loop binding protein Ctc/L25/TL5 [K02897]
  Tmar_2204: LSU ribosomal protein L27P [K02899]
  Tmar_0927: LSU ribosomal protein L28P [K02902]
  Tmar_2287: ribosomal protein L29 [K02904]
  Tmar_0153: LSU ribosomal protein L31P [K02909]
  Tmar_0944: LSU ribosomal protein L32P [K02911]
  Tmar_2310: LSU ribosomal protein L33P [K02913]
  Tmar_2374: LSU ribosomal protein L34P [K02914]
  Tmar_0827: LSU ribosomal protein L35P [K02916]
  Tmar_2271: LSU ribosomal protein L36P [K02919]
